Organism: Tripterygium wilfordii
Source: MapMan bin assignment (PLAZA 5.0)

Genes assigned to this bin (1):
- TWI34G0248

MapMan bin: Redox homeostasis > glutathione-based redox regulation > glutathione S-transferase activities > class TCHQD glutathione S-transferase
Identifier: 10.3.3.6
Parent bin: Redox homeostasis > glutathione-based redox regulation > glutathione S-transferase activities
